Organism: Spirosoma aureum. Proteins placed by automatic annotation (unreviewed entries).

Sub-pathway: glycine from L-serine
Step 1 of 1: glycine hydroxymethyltransferase (EC 2.1.2.1). Genes: glyA (G8759_04775, A0A6G9AII6)
  (6R)-5,10-methylene-5,6,7,8-tetrahydrofolate + glycine + H2O = (6S)-5,6,7,8-tetrahydrofolate + L-serine [RHEA:15481]

Pathway: glycine biosynthesis (amino-acid biosynthesis) in Spirosoma aureum.
